Biotin metabolism in Helicobacter burdigaliensis
Subsystem of 2315334.3 (emmamglass/ProbioticsAndWomensHealth), a genome-scale metabolic model of Helicobacter burdigaliensis. It holds 7 reactions and 8 genes.
The model file names no subsystems; reactions are grouped by the subsystem or pathway that their identifiers have in BiGG, VMH, KEGG or MetaCyc, so a group may be only a fragment of its pathway.
Gene identifiers with a prefix, such as cbn:CbC4_0593, appear to be sequence matches in KEGG and can belong to other species.

reaction | equation | compartment | EC | gene rule | PMID
S-Adenosyl-L-Methionine:Malonyl-Coa O-Methyltransferase | S-Adenosyl-L-methionine + Malonyl-CoA <-> Malonyl-CoA methyl ester + S-Adenosyl-homocysteine | cytosol | 2.1.1.197 | cbn:CbC4_0593 or kde:CDSE_0071 or had:CDV25_06440 | -
Pimelyl-[Acyl-Carrier Protein] Methyl Ester Hydrolase | O-[S-(6-methoxycarbonylhexanoyl)pantetheine-4'-phosphoryl]-L-serine(1-) residue + H2O <-> 7-Hydroxy-7-oxoheptanoyl-[acyl-carrier protein] + Methanol | cytosol | 3.1.1.85 | had:CDV25_06435 | -
6-Carboxyhexanoyl-Coa:L-Alanine C-Carboxyhexanoyltransferase (Decarboxylating) | Pimeloyl-CoA + L-Alanine + H+ <-> 8-Amino-7-oxononanoate + CoA + CO2 | cytosol | 2.3.1.47 | had:CDV25_06430 | -
7,8-diaminonanoate transaminase | 8-Amino-7-oxononanoate + S-Adenosyl-L-methionine <-> S-Adenosyl-4-methylthio-2-oxobutanoate + 7-8-Diaminononanoate | cytosol | 2.6.1.62 | had:CDV25_05985 | -
7,8-Diaminononanoate:carbon-dioxide cyclo-ligase | 7-8-Diaminononanoate + ATP + CO2 -> Dethiobiotin + ADP + Phosphate + 3 H+ | cytosol | 6.3.3.3 | cavi:CAV_1657 | -
Biotin:CoA ligase (AMP-forming) | BIOT + ATP -> Biotinyl-5-AMP + PPi | cytosol | 6.2.1.11, 6.3.4.10, 6.3.4.11 | had:CDV25_03040 | -
Biotinyl-5'-AMP:apo-[carboxylase] ligase (AMP-forming) | Apo-[carboxylase] + Biotinyl-5-AMP <-> AMP + 2 H+ + Holo-[carboxylase] | cytosol | 6.3.4.10, 6.3.4.11, 6.3.4.15 | had:CDV25_03040 | -

Genes: cbn:CbC4_0593, kde:CDSE_0071, had:CDV25_06440, had:CDV25_06435, cavi:CAV_1657, had:CDV25_05985, had:CDV25_06430, had:CDV25_03040